# Solute transport > primary active transport > ABC superfamily > ABC1 family > subfamily ABCC transporter

Organism: Anthoceros agrestis
Source: MapMan bin assignment (PLAZA 5.0)

Genes assigned to this bin (16):
- AagrBONN_evm.TU.Sc2ySwM_368.810
- AagrBONN_evm.TU.Sc2ySwM_344.4797
- AagrBONN_evm.TU.Sc2ySwM_117.1368
- AagrBONN_evm.TU.Sc2ySwM_117.2215
- AagrBONN_evm.TU.Sc2ySwM_117.1856
- AagrBONN_evm.TU.Sc2ySwM_368.813
- AagrBONN_evm.TU.Sc2ySwM_117.1040
- AagrBONN_evm.TU.Sc2ySwM_362.2768
- AagrBONN_evm.TU.Sc2ySwM_117.2214
- AagrBONN_evm.TU.Sc2ySwM_362.2767
- AagrBONN_evm.TU.Sc2ySwM_228.2677
- AagrBONN_evm.TU.Sc2ySwM_117.3044
- AagrBONN_evm.TU.Sc2ySwM_117.1367
- AagrBONN_evm.TU.Sc2ySwM_369.271
- AagrBONN_evm.TU.Sc2ySwM_117.1370
- AagrBONN_evm.TU.Sc2ySwM_368.777

Identifier: 24.1.3.1.2
Parent bin: Solute transport > primary active transport > ABC superfamily > ABC1 family
